Organism: Endozoicomonas numazuensis. Proteins placed by automatic annotation (unreviewed entries).

Other members. Genes: GZ78_15230 (A0A081NFG9)

Pathway: nitrate reduction (assimilation) (nitrogen metabolism) in Endozoicomonas numazuensis.
